Organism: Blastopirellula retiformator. Proteins placed by automatic annotation (unreviewed entries).

Member: gamma-glutamyltransferase (EC 2.3.2.2); glutathione gamma-glutamate hydrolase (EC 3.4.19.13). Genes: ggt_2 (Enr8_30560, A0A5C5V4H4)
  an N-terminal (5-L-glutamyl)-[peptide] + an alpha-amino acid = 5-L-glutamyl amino acid + an N-terminal L-alpha-aminoacyl-[peptide] [RHEA:23904]
  glutathione + H2O = L-cysteinylglycine + L-glutamate [RHEA:28807]
  an S-substituted glutathione + H2O = an S-substituted L-cysteinylglycine + L-glutamate [RHEA:59468]
Member: glutathione gamma-glutamate hydrolase (EC 3.4.19.13); gamma-glutamyltransferase (EC 2.3.2.2). Genes: ggt_1 (Enr8_18500, A0A5C5V9N3)
  an S-substituted glutathione + H2O = an S-substituted L-cysteinylglycine + L-glutamate [RHEA:59468]
  glutathione + H2O = L-cysteinylglycine + L-glutamate [RHEA:28807]
  an N-terminal (5-L-glutamyl)-[peptide] + an alpha-amino acid = 5-L-glutamyl amino acid + an N-terminal L-alpha-aminoacyl-[peptide] [RHEA:23904]

Pathway: glutathione metabolism (sulfur metabolism) in Blastopirellula retiformator.
